Lipid metabolism > lipid degradation > glycerol metabolism > NAD-dependent glycerol-3-phosphate dehydrogenase
Schrenkiella parvula, MapMan bin assignment (PLAZA 5.0)

Identifier: 5.7.4.3
Parent bin: Lipid metabolism > lipid degradation > glycerol metabolism

Genes assigned to this bin (2):
- Sp4g23820
- Sp3g06630
